chorismate biosynthesis I

Organism: Oryza punctata
Source: OpunctataCyc enzyme list, placed on PMN pathways by enzyme name (computationally predicted pathway/genome database)

Reaction steps:
[3-dehydroquinate biosynthesis I]
1. phosphoenolpyruvate + D-erythrose 4-phosphate + H2O => 3-deoxy-D-arabino-heptulosonate 7-phosphate + phosphate (EC 2.5.1.54; DAHPSYN-RXN)
   enzyme: 3-deoxy-7-phosphoheptulonate synthase, encoded by OPUNC08G16460, OPUNC10G17220, OPUNC03G18800, OPUNC07G21260
2. 3-deoxy-D-arabino-heptulosonate 7-phosphate => 3-dehydroquinate + phosphate (EC 4.2.3.4; 3-DEHYDROQUINATE-SYNTHASE-RXN)
   enzyme: 3-dehydroquinate synthase, encoded by OPUNC09G16300
[chorismate biosynthesis from 3-dehydroquinate]
3. 3-dehydroquinate => H2O + 3-dehydroshikimate (EC 4.2.1.10; 3-DEHYDROQUINATE-DEHYDRATASE-RXN)
   no enzyme is linked to this step in the database
4. H+ + 3-dehydroshikimate + NADPH => shikimate + NADP+ (EC 1.1.1.25; SHIKIMATE-5-DEHYDROGENASE-RXN)
   enzyme: shikimate dehydrogenase, encoded by OPUNC12G13120, OPUNC01G16700
5. shikimate + ATP => H+ + shikimate 3-phosphate + ADP (EC 2.7.1.71; SHIKIMATE-KINASE-RXN)
   enzyme: shikimate kinase, encoded by OPUNC02G30090, OPUNC04G24430, OPUNC06G07740, OPUNC01G15640
6. shikimate 3-phosphate + phosphoenolpyruvate => 5-enolpyruvoyl-shikimate 3-phosphate + phosphate (EC 2.5.1.19; 2.5.1.19-RXN)
   enzyme: 3-phosphoshikimate 1-carboxyvinyltransferase, encoded by OPUNC06G01960
7. 5-enolpyruvoyl-shikimate 3-phosphate => phosphate + chorismate (EC 4.2.3.5; CHORISMATE-SYNTHASE-RXN)
   enzyme: chorismate synthase, encoded by OPUNC03G10590

Genes (13): OPUNC08G16460, OPUNC10G17220, OPUNC03G18800, OPUNC07G21260, OPUNC09G16300, OPUNC12G13120, OPUNC01G16700, OPUNC02G30090, OPUNC04G24430, OPUNC06G07740, OPUNC01G15640, OPUNC06G01960, OPUNC03G10590

Identifier: ARO-PWY
Synonyms: aromatic amino acid biosynthesis; shikimate pathway
Pathway class: Chorismate Biosynthesis
Sub-pathways: chorismate biosynthesis from 3-dehydroquinate; 3-dehydroquinate biosynthesis I
Linked pathways: D-erythrose 4-phosphate -> pentose phosphate pathway (non-oxidative branch)
Evidence in the reference record: computational

Summary (from the reference record of this pathway):
Chorismate is an important intermediate that leads to the biosyntrhesis of several essential metabolites, including the aromatic amino acids L-phenylalanine, L-tyrosine and L-tryptophan, vitamins E and K, ubiquinone and certain siderophores [PMID 4200844, 2279393]. In this pathway, which is often referred to as the shikimate pathway, chorismate is synthesized from the central metabolite D-erythrose 4-phosphate. The pathway is found in prokaryotes (mostly bacteria) and several eukaryotes, including ascomycete fungi, apicomplexans, plants and algae [PMID 16963634]. The presence of the pathway in many parasites and pathogens, but not in metazoa, makes it a prime drug target [PMID 17348836]. The broad-spectrum systemic herbicide glyphosate, which is used to kill weeds (known best under the tradename Roundup) is an inhibitor of the enzyme 5-enolpyruvylshikimate-3-phosphate synthase (EC 2.5.1.19), which catalyzes a reaction in the pathway (the condensation of shikimate 3-phosphate and phosphoenolpyruvate to form 5-enolpyruvoyl-shikimate 3-phosphate). The organization and structure of the shikimate pathway enzymes varies between taxonomic groups [PMID 2824247], with a differential distribution of fused genes. In most prokaryotes the seven shikimate pathway enzymes are encoded as separate polypeptides. The plant enzymes (which are nucleus encoded, but assumed to function within the plastid) are also encoded as separate polypeptides, with the exception of AroD and AroE that have fused to a single bifunctional polypeptide. In contrast, all fungi, as well as the apicomplexan Toxoplasma gondii, possess a pentafunctional supergene which includes conserved domains homologous to the genes (in fusion order) AroB, AroA, AroL/K, AroD, and AroE [PMID 2825635, 14711585]. In Escherichia coli, the first reaction in the pathway is catalyzed by three separate enzymes, each of which is subject to feedback inhibition by one of the three amino acids that are synthesized from chorismate - L-phenylalanine, L-tyrosine and L-tryptophan. The enzyme subject to regulation by tryptophan (encoded by aroH) cannot be inhibited more than 60 percent, ensuring that sufficient enzymatic activity is present to permit synthesis of the other four metabolites synthesized from chorismate even in the presence of all three amino acids.
